# Proteasome - Mycobacterium antarcticum
KEGG pathway myq03050
Organism: Mycobacterium antarcticum (Prokaryotes > Bacteria > Actinomycetota > Mycolicibacterium)
The steps and any description are KEGG's general ones. This genome's genes are matched to them by orthology.
Only part of this genome's gene assignments is listed here.
Class: Genetic Information Processing > Folding, sorting and degradation

## Genes
  prcA (TUM20985_23220): proteasome alpha subunit [K03432; EC 3.4.25.1]
  prcB (TUM20985_23210): proteasome beta subunit [K03433; EC 3.4.25.1]
